Organism: Pseudooceanicola albus. Proteins placed by automatic annotation (unreviewed entries).

Sub-pathway: (R)-lactate from methylglyoxal
Step 2 of 2: hydroxyacylglutathione hydrolase (EC 3.1.2.6). Genes: gloB (GR170_10930, A0A6L7G3U8)
  an S-(2-hydroxyacyl)glutathione + H2O = a 2-hydroxy carboxylate + glutathione + H(+) [RHEA:21864]

Pathway: methylglyoxal degradation (secondary metabolite metabolism) in Pseudooceanicola albus.
